# Protein biosynthesis > ribosome biogenesis > large ribosomal subunit (LSU) > LSU processome > pre-60S ribosomal subunit nuclear assembly > ARPF2-ARRS1 assembly complex > component ARRS1

Organism: Tripterygium wilfordii
Source: MapMan bin assignment (PLAZA 5.0)

Genes assigned to this bin (2):
- TWI32G0547
- TWI34G0257

Identifier: 17.1.2.2.1.11.2
Parent bin: Protein biosynthesis > ribosome biogenesis > large ribosomal subunit (LSU) > LSU processome > pre-60S ribosomal subunit nuclear assembly > ARPF2-ARRS1 assembly complex
